Organism: Mycolicibacterium insubricum. Proteins placed by automatic annotation (unreviewed entries).

Sub-pathway: FMN from riboflavin (ATP route)
Step 1 of 1: riboflavin kinase (EC 2.7.1.26); FAD synthase (EC 2.7.7.2). Genes: BST26_04545 (A0A1X0DJE9)
  riboflavin + ATP = FMN + ADP + H(+) [RHEA:14357]
  FMN + ATP + H(+) = FAD + diphosphate [RHEA:17237]

Pathway: FMN biosynthesis (cofactor biosynthesis) in Mycolicibacterium insubricum.
